# MAPK signaling pathway - plant - Cajanus cajan (pigeon pea)
KEGG pathway ccaj04016
Organism: Cajanus cajan (pigeon pea) (Eukaryotes > Plants > Eudicots > Pea family)
Genes are placed on KEGG's reference pathway by orthology. The organism may not use every step.
Class: Environmental Information Processing > Signal transduction

Mitogen-activated protein kinase (MAPK) cascades, the evolutionarily conserved signaling modules in all eukaryotes, serve in transducing extracellular signals to the nucleus or cytoplasm for appropriate cellular responses, including cell division, differentiation, programmed cell death, and adaption to various stresses. In plant, several cascades are triggered by different biotic and abiotic stress stimuli such as pathogen infection, wounding, low temperature, drought, osmotic shock, high salinity, and reactive oxygen species. MAPK pathways also play pivotal roles in processes such as hormonal and developmental signaling. Multiple functional pathways initiated from distinct receptors often share the same kinase components while maintaining their signaling specificity. In contrast to those of animals and fungi, all the plant MAPK genes that have been reported belong to extracellular signal-regulated kinase (ERK) subfamily.

Interactions and regulation (reference wiring, genes placed by orthology):
* Key: -> activation, -| inhibition, => induced expression, =| repressed expression, --- binding, -+- dissociation, ..> indirect effect, -/- lost interaction, ... state change.
* the complex of FLS2/109813233 [FLS2] + 109793909 [BAK1] group (109793909 [BAK1], 109804866 [BAK1], 109804867 [BAK1], 109804868 [BAK1], 109804870 [BAK1]) -> 109787967 [MEKK1]/109814798 [MEKK1] (indirect effect)
* 109787967 [MEKK1]/109814798 [MEKK1] -> 109803348 [MKK2]/109808893 [MKK2] (phosphorylation)
* 109803348 [MKK2]/109808893 [MKK2] -> 109792197 [MPK4]/109802099 [MPK4]/109805590 [MPK4] (phosphorylation)
* 109792197 [MPK4]/109802099 [MPK4]/109805590 [MPK4] -> MKS1 group (MKS1, 109789571 [MKS1], 109801489 [MKS1], 109809697 [MKS1]) (phosphorylation)
* MKS1 group -> 109796932 [WRKY33] group (109796932 [WRKY33], 109807933 [WRKY33], 109814884 [WRKY33], 109816325 [WRKY33])
* the complex of 109787967 [MEKK1]/109814798 [MEKK1] + FLS2/109813233 [FLS2] + 109793909 [BAK1] group -> 109787967 [MEKK1]/109814798 [MEKK1] (indirect effect)
* 109808252 [MKK4_5] -> 109787967 [MEKK1]/109814798 [MEKK1]; MPK3/MPK10 (phosphorylation)
* MPK3/MPK10 -> 109812550 [VIP1] group (109812550 [VIP1], 109813797 [VIP1], 109813798 [VIP1], 109813801 [VIP1], 109813811 [VIP1], 109813812 [VIP1], 109813813 [VIP1]); ACS6 group (ACS6, 109799512 [ACS1_2_6], 109800648 [ACS1_2_6], 109803088 [ACS1_2_6]) (phosphorylation)
* MPK3/MPK10 -> WRKY22 group (WRKY22, 109794426 [WRKY22], 109814693 [WRKY22], 109814719 [WRKY22], 109805431 [WRKY29]) (indirect effect)
* 109812550 [VIP1] group => 109809877 [PR1] group (109809877 [PR1], 109814085 [PR1], 109814092 [PR1], 109814097 [PR1], 109814102 [PR1], 109814106 [PR1], 109814107 [PR1])
* 109792218 [OXI1]/109814292 [OXI1] -> NDPK2/NDPK1/109805545 [ndk]; MPK3/MPK10; NP2/109794823 [ANP1] (indirect effect)
* NP2/109794823 [ANP1] -> 109808252 [MKK4_5] (phosphorylation)
* NDPK2/NDPK1/109805545 [ndk] -> MPK3/MPK10 (phosphorylation)
* RTH/RTE1 -> EIN4 group (EIN4, ERS1, 109795975 [ETR], 109804725 [ETR], 109806438 [ETR], 109808121 [ETR], 109818978 [ETR])
* EIN4 group -> 109796211 [CTR1]/109813736 [CTR1]/109814344 [CTR1]
* 109796211 [CTR1]/109813736 [CTR1]/109814344 [CTR1] -| EIN2 (indirect effect)
* 109796211 [CTR1]/109813736 [CTR1]/109814344 [CTR1] -| MKK10/109787749 [MKK9]/109799449 [MKK9] (phosphorylation)
* MKK10/109787749 [MKK9]/109799449 [MKK9] -> MPK3/MPK10 (phosphorylation)
* MPK3/MPK10 -> EIL3 group (EIL3, 109789048 [EIN3], 109793147 [EIN3], 109805569 [EIN3], 109816238 [EIN3], 109816348 [EIN3]) (phosphorylation)
* EIL3 group => 109788710 [ERF1] group (109788710 [ERF1], 109796374 [ERF1], 109796375 [ERF1], 109796529 [ERF1], 109797896 [ERF1], 109805139 [ERF1], 109812072 [ERF1], 109812073 [ERF1], 109812075 [ERF1], 109812310 [ERF1], 109817072 [ERF1], 109817080 [ERF1])
* 109788710 [ERF1] group => HCHIB/109788980 [CHIB]/109800185 [CHIB]
* MKK3 -> 109802231 [MPK1_2]/109799435 [MPK7_14] (phosphorylation)
* 109802231 [MPK1_2]/109799435 [MPK7_14] => 109809877 [PR1] group (indirect effect)
* MKK3 -> MPK10 (phosphorylation)
* MPK10 -| 109792008 [MYC2]/109800173 [MYC2] (phosphorylation)
* 109792008 [MYC2]/109800173 [MYC2] =| HCHIB/109788980 [CHIB]/109800185 [CHIB]
* 109796112 [XRN4]/109815355 [XRN4] -| 109792818 [EBF1_2] group (109792818 [EBF1_2], 109808074 [EBF1_2], 109811077 [EBF1_2], 109817663 [EBF1_2]) (indirect effect)
* 109792818 [EBF1_2] group -| EIL3 group (ubiquitination)
* RCAR3 group (RCAR3, PYL5, PYL2, 109792727 [PYL], 109797080 [PYL], 109798081 [PYL], 109801106 [PYL], 109802826 [PYL], 109806149 [PYL], 109806479 [PYL], 109808968 [PYL], 109812724 [PYL], 109816589 [PYL]) -| PP2CA group (PP2CA, 109788021 [PP2C], 109789353 [PP2C], 109790593 [PP2C], 109799395 [PP2C], 109801211 [PP2C], 109803346 [PP2C], 109808668 [PP2C], 109809453 [PP2C], 109810942 [PP2C], 109813541 [PP2C], 109816010 [PP2C])
* PP2CA group -| OST1 group (OST1, SNRK2.7, 109787802 [SNRK2], 109794051 [SNRK2], 109800270 [SNRK2], 109801352 [SNRK2], 109802125 [SNRK2], 109804084 [SNRK2], 109811802 [SNRK2], 109813080 [SNRK2], 109813679 [SNRK2], 109814447 [SNRK2], 109814453 [SNRK2]) (dephosphorylation)
* OST1 group -> 109803841 [MAPKKK17_18]/109814257 [MAPKKK17_18]/109817405 [MAPKKK17_18] (indirect effect)
* 109803841 [MAPKKK17_18]/109814257 [MAPKKK17_18]/109817405 [MAPKKK17_18] -> MKK3
* 109803348 [MKK2]/109808893 [MKK2] -> MPK10 group (MPK10, 109792197 [MPK4], 109802099 [MPK4], 109805590 [MPK4]) (phosphorylation)
* RHD2 group (RHD2, RBOHA, 109789988 [RBOH], 109790455 [RBOH], 109796787 [RBOH], 109803903 [RBOH], 109805548 [RBOH], 109809237 [RBOH]) => 109792218 [OXI1]/109814292 [OXI1] (indirect effect)
* EPF1/109793879 [EPF1_2] -> 109803978 [ER] group (109803978 [ER], 109812780 [ER], 109814294 [ER], 109816121 [ER])
* 109803978 [ER] group -> YDA group (YDA, 109799773 [YDA], 109805566 [YDA], 109806728 [YDA])
* YDA group -> 109808252 [MKK4_5] (phosphorylation)
* MPK3/MPK10 -| SPCH/109806669 [SPCH] (phosphorylation)

Genes:
* FLS2 (109813206): LRR receptor-like serine/threonine-protein kinase FLS2 [K13420; EC 2.7.11.1]
* 109813233: LOW QUALITY PROTEIN: LRR receptor-like serine/threonine-protein kinase EFR [K13420; EC 2.7.11.1]
* 109793909: BRASSINOSTEROID INSENSITIVE 1-associated receptor kinase 1 [K13416; EC 2.7.10.1, 2.7.11.1]
* 109804866: BRASSINOSTEROID INSENSITIVE 1-associated receptor kinase 1 isoform X1 [K13416; EC 2.7.10.1, 2.7.11.1]
* 109804867: BRASSINOSTEROID INSENSITIVE 1-associated receptor kinase 1 isoform X1 [K13416; EC 2.7.10.1, 2.7.11.1]
* 109804868: BRASSINOSTEROID INSENSITIVE 1-associated receptor kinase 1 isoform X1 [K13416; EC 2.7.10.1, 2.7.11.1]
* 109804870: BRASSINOSTEROID INSENSITIVE 1-associated receptor kinase 1 [K13416; EC 2.7.10.1, 2.7.11.1]
* 109787967: mitogen-activated protein kinase kinase kinase 1 [K13414; EC 2.7.11.25]
* 109814798: mitogen-activated protein kinase kinase kinase 1 [K13414; EC 2.7.11.25]
* 109803348: mitogen-activated protein kinase kinase 2 [K20603; EC 2.7.12.2]
* 109808893: mitogen-activated protein kinase kinase 2 [K20603; EC 2.7.12.2]
* 109792197: mitogen-activated protein kinase homolog MMK2 [K20600; EC 2.7.11.24]
* 109802099: mitogen-activated protein kinase homolog MMK2 [K20600; EC 2.7.11.24]
* 109805590: mitogen-activated protein kinase homolog MMK2 [K20600; EC 2.7.11.24]
* 109789571: nuclear speckle RNA-binding protein B [K20725]
* MKS1 (109799657): protein MKS1 [K20725]
* 109801489: protein MKS1 [K20725]
* 109809697: protein MKS1 [K20725]
* 109796932: WRKY transcription factor WRKY24 [K13424]
* 109807933: WRKY transcription factor WRKY24 isoform X1 [K13424]
* 109814884: probable WRKY transcription factor 33 isoform X1 [K13424]
* 109816325: probable WRKY transcription factor 33 [K13424]
* 109808252: mitogen-activated protein kinase kinase 4-like [K13413; EC 2.7.12.2]
* MPK3 (109798422): mitogen-activated protein kinase 3 [K20536; EC 2.7.11.24]
* MPK10 (109792234): mitogen-activated protein kinase homolog MMK1 [K14512; EC 2.7.11.24]
* 109812550: bZIP transcription factor 18 isoform X1 [K20557]
* 109813797: transcription factor VIP1 isoform X1 [K20557]
* 109813798: transcription factor VIP1 isoform X1 [K20557]
* 109813801: uncharacterized protein LOC109813801 [K20557]
* 109813811: transcription factor VIP1 [K20557]
* 109813812: transcription factor VIP1 [K20557]
* 109813813: uncharacterized protein LOC109813813 [K20557]
* 109809877: basic form of pathogenesis-related protein 1 [K13449]
* 109814085: pathogenesis-related protein 1 [K13449]
* 109814092: pathogenesis-related protein 1-like [K13449]
* 109814097: pathogenesis-related protein 1 [K13449]
* 109814102: pathogenesis-related protein 1-like [K13449]
* 109814106: pathogenesis-related protein 1-like [K13449]
* 109814107: basic form of pathogenesis-related protein 1 [K13449]
* 109794426: WRKY transcription factor 22-like [K13425]
* WRKY22 (109803363): WRKY transcription factor 22 [K13425]
* 109814693: WRKY transcription factor 22 [K13425]
* 109814719: WRKY transcription factor 22 [K13425]
* 109805431: probable WRKY transcription factor 29 [K13426]
* 109799512: 1-aminocyclopropane-1-carboxylate synthase [K20772; EC 4.4.1.14]
* 109800648: 1-aminocyclopropane-1-carboxylate synthase [K20772; EC 4.4.1.14]
* 109803088: 1-aminocyclopropane-1-carboxylate synthase 1 [K20772; EC 4.4.1.14]
* ACS6 (109805792): 1-aminocyclopropane-1-carboxylate synthase [K20772; EC 4.4.1.14]
* 109792218: serine/threonine-protein kinase OXI1 [K20714; EC 2.7.11.1]
* 109814292: serine/threonine-protein kinase OXI1 [K20714; EC 2.7.11.1]
* NDPK2 (109801075): nucleoside diphosphate kinase 2, chloroplastic [K00940; EC 2.7.4.6]
* 109805545: nucleoside diphosphate kinase IV, chloroplastic/mitochondrial [K00940; EC 2.7.4.6]
* NDPK1 (109818369): nucleoside diphosphate kinase 1 [K00940; EC 2.7.4.6]
* 109794823: mitogen-activated protein kinase kinase kinase NPK1 isoform X1 [K20606; EC 2.7.11.25]
* NP2 (109796828): mitogen-activated protein kinase kinase kinase NPK1 [K20606; EC 2.7.11.25]
* MKK3 (109809842): mitogen-activated protein kinase kinase 3 [K20607; EC 2.7.12.2]
* 109802231: mitogen-activated protein kinase homolog NTF3 [K20535; EC 2.7.11.24]
* 109799435: mitogen-activated protein kinase 7 [K20537; EC 2.7.11.24]
* 109795975: protein EIN4 isoform X1 [K14509; EC 2.7.13.-]
* 109804725: ethylene receptor 2 [K14509; EC 2.7.13.-]
* EIN4 (109805430): protein EIN4 [K14509; EC 2.7.13.-]
* 109806438: ethylene receptor [K14509; EC 2.7.13.-]
* 109808121: ethylene receptor 2 [K14509; EC 2.7.13.-]
* ERS1 (109812217): ethylene response sensor 1 [K14509; EC 2.7.13.-]
* 109818978: ethylene receptor isoform X1 [K14509; EC 2.7.13.-]
* 109796211: serine/threonine-protein kinase CTR1 isoform X1 [K14510; EC 2.7.11.1]
* 109813736: serine/threonine-protein kinase CTR1 isoform X1 [K14510; EC 2.7.11.1]
* 109814344: serine/threonine-protein kinase CTR1 [K14510; EC 2.7.11.1]
* RTH (109800991): protein RTE1-HOMOLOG [K20726]
* RTE1 (109818310): protein REVERSION-TO-ETHYLENE SENSITIVITY1 [K20726]
* 109800064: probable copper-transporting ATPase HMA5 [K17686; EC 7.2.2.8]
* 109801126: probable copper-transporting ATPase HMA5 [K17686; EC 7.2.2.8]
* 109801598: probable copper-transporting ATPase HMA5 isoform X1 [K17686; EC 7.2.2.8]
* 109803248: copper-transporting ATPase RAN1 [K17686; EC 7.2.2.8]
* PAA1 (109804808): copper-transporting ATPase PAA1, chloroplastic isoform X1 [K17686; EC 7.2.2.8]
* 109805357: copper-transporting ATPase HMA4 [K17686; EC 7.2.2.8]
* 109812800: copper-transporting ATPase RAN1 [K17686; EC 7.2.2.8]
* 109816108: copper-transporting ATPase PAA2, chloroplastic [K17686; EC 7.2.2.8]
* 109787749: mitogen-activated protein kinase kinase 9 [K20604; EC 2.7.12.2]
* MKK10 (109788697): mitogen-activated protein kinase kinase 10 [K20604; EC 2.7.12.2]
* 109799449: mitogen-activated protein kinase kinase 9-like [K20604; EC 2.7.12.2]
* 109789048: ETHYLENE INSENSITIVE 3-like 1 protein [K14514]
* 109793147: ETHYLENE INSENSITIVE 3-like 1 protein [K14514]
* 109805569: protein ETHYLENE INSENSITIVE 3 [K14514]
* EIL3 (109805923): ETHYLENE INSENSITIVE 3-like 3 protein [K14514]
* 109816238: protein ETHYLENE INSENSITIVE 3 [K14514]
* 109816348: putative ETHYLENE INSENSITIVE 3-like 4 protein [K14514]
* EIN2 (109790592): ethylene-insensitive protein 2 [K14513]
* 109792818: EIN3-binding F-box protein 1 [K14515]
* 109808074: EIN3-binding F-box protein 1 [K14515]
* 109811077: EIN3-binding F-box protein 1 [K14515]
* 109817663: EIN3-binding F-box protein 1 [K14515]
* 109796112: 5'-3' exoribonuclease 4 [K20553; EC 3.1.13.-]
* 109815355: 5'-3' exoribonuclease 4 isoform X2 [K20553; EC 3.1.13.-]
* 109788710: ethylene-responsive transcription factor 1B [K14516]
* 109796374: ethylene-responsive transcription factor 1B [K14516]
* 109796375: ethylene-responsive transcription factor 1B [K14516]
* 109796529: ethylene-responsive transcription factor 1B [K14516]
* 109797896: ethylene-responsive transcription factor 15 [K14516]
* 109805139: ethylene-responsive transcription factor 1B [K14516]
* 109812072: ethylene-responsive transcription factor 1B [K14516]
* 109812073: ethylene-responsive transcription factor 1B [K14516]
* 109812075: ethylene-responsive transcription factor 1B [K14516]
* 109812310: ethylene-responsive transcription factor 1B [K14516]
* 109817072: ethylene-responsive transcription factor 1B [K14516]
* 109817080: ethylene-responsive transcription factor 1B [K14516]
* 109788980: endochitinase [K20547; EC 3.2.1.14]
* 109800185: endochitinase [K20547; EC 3.2.1.14]
* HCHIB (109816925): endochitinase CH5B [K20547; EC 3.2.1.14]
* 109792008: transcription factor MYC2 [K13422]
* 109800173: transcription factor MYC2 [K13422]
* RCAR3 (109790735): abscisic acid receptor PYL8 [K14496]
* 109792727: abscisic acid receptor PYL4 [K14496]
* PYL5 (109792819): abscisic acid receptor PYL4 [K14496]
* 109797080: abscisic acid receptor PYL5 [K14496]
* 109798081: abscisic acid receptor PYL2 [K14496]
* 109801106: abscisic acid receptor PYR1 [K14496]
* 109802826: abscisic acid receptor PYL4 [K14496]
* PYL2 (109804451): abscisic acid receptor PYL2 [K14496]
* 109806149: abscisic acid receptor PYL8 [K14496]
* 109806479: abscisic acid receptor PYR1 [K14496]
* 109808968: abscisic acid receptor PYL9 [K14496]
* 109812724: abscisic acid receptor PYL12 isoform X1 [K14496]
* 109816589: abscisic acid receptor PYL4 [K14496]
* 109788021: protein phosphatase 2C 37 [K14497; EC 3.1.3.16]
* 109789353: protein phosphatase 2C 77 isoform X1 [K14497; EC 3.1.3.16]
* 109790593: protein phosphatase 2C 51 [K14497; EC 3.1.3.16]
* PP2CA (109795326): protein phosphatase 2C 37 [K14497; EC 3.1.3.16]
* 109799395: probable protein phosphatase 2C 6 [K14497; EC 3.1.3.16]
* 109801211: probable protein phosphatase 2C 8 [K14497; EC 3.1.3.16]
* 109803346: protein phosphatase 2C 77 [K14497; EC 3.1.3.16]
* 109808668: protein phosphatase 2C 50 [K14497; EC 3.1.3.16]
* 109809453: protein phosphatase 2C 37 [K14497; EC 3.1.3.16]
* 109810942: probable protein phosphatase 2C 8 [K14497; EC 3.1.3.16]
* 109813541: protein phosphatase 2C 3-like [K14497; EC 3.1.3.16]
* 109816010: protein phosphatase 2C 77 [K14497; EC 3.1.3.16]
* 109787802: serine/threonine-protein kinase SRK2A [K14498; EC 2.7.11.1]
* 109794051: serine/threonine-protein kinase SAPK1 [K14498; EC 2.7.11.1]
* OST1 (109800098): serine/threonine-protein kinase SRK2E [K14498; EC 2.7.11.1]
* 109800270: serine/threonine-protein kinase SRK2I isoform X1 [K14498; EC 2.7.11.1]
* 109801352: serine/threonine-protein kinase SAPK3 [K14498; EC 2.7.11.1]
* 109802125: serine/threonine-protein kinase SRK2A-like isoform X1 [K14498; EC 2.7.11.1]
* 109804084: serine/threonine-protein kinase SRK2A isoform X1 [K14498; EC 2.7.11.1]
* 109811802: serine/threonine-protein kinase SAPK3 isoform X1 [K14498; EC 2.7.11.1]
* 109813080: serine/threonine-protein kinase SRK2E [K14498; EC 2.7.11.1]
* SNRK2.7 (109813511): serine/threonine-protein kinase SAPK2 [K14498; EC 2.7.11.1]
* 109813679: serine/threonine-protein kinase SRK2A [K14498; EC 2.7.11.1]
* 109814447: serine/threonine-protein kinase SRK2I [K14498; EC 2.7.11.1]
* 109814453: serine/threonine-protein kinase SRK2I [K14498; EC 2.7.11.1]
* 109803841: mitogen-activated protein kinase kinase kinase 18 [K20716]
* 109814257: mitogen-activated protein kinase kinase kinase 18 [K20716]
* 109817405: mitogen-activated protein kinase kinase kinase 18 [K20716]
* 109800137: catalase-3 [K03781; EC 1.11.1.6]
* 109814601: catalase-4 isoform X1 [K03781; EC 1.11.1.6]
* 109789755: calmodulin [K02183]
* 109790491: calmodulin [K02183]
* 109801809: probable calcium-binding protein CML45 [K02183]
* 109802110: calmodulin [K02183]
* 109807316: calmodulin [K02183]
* 109809214: calmodulin-like protein 11 [K02183]
* 109809358: calcium-binding protein CP1 [K02183]
* 109813938: calmodulin [K02183]
* 109818297: calmodulin-like protein 11 [K02183]
* 109789988: respiratory burst oxidase homolog protein A [K13447; EC 1.6.3.-, 1.11.1.-]
* 109790455: respiratory burst oxidase homolog protein B [K13447; EC 1.6.3.-, 1.11.1.-]
* 109796787: respiratory burst oxidase homolog protein B [K13447; EC 1.6.3.-, 1.11.1.-]
* 109803903: respiratory burst oxidase homolog protein E [K13447; EC 1.6.3.-, 1.11.1.-]
* 109805548: respiratory burst oxidase homolog protein A [K13447; EC 1.6.3.-, 1.11.1.-]
* RHD2 (109805746): respiratory burst oxidase homolog protein C [K13447; EC 1.6.3.-, 1.11.1.-]
* 109809237: respiratory burst oxidase homolog protein A [K13447; EC 1.6.3.-, 1.11.1.-]
* RBOHA (109813670): respiratory burst oxidase homolog protein C [K13447; EC 1.6.3.-, 1.11.1.-]
* 109793879: protein EPIDERMAL PATTERNING FACTOR 2 [K20729]
* EPF1 (109810340): protein EPIDERMAL PATTERNING FACTOR 1 isoform X2 [K20729]
* 109803978: LRR receptor-like serine/threonine-protein kinase ERL1 [K20718; EC 2.7.11.1]
* 109812780: LRR receptor-like serine/threonine-protein kinase ERL1 [K20718; EC 2.7.11.1]
* 109814294: LRR receptor-like serine/threonine-protein kinase ERECTA [K20718; EC 2.7.11.1]
* 109816121: LRR receptor-like serine/threonine-protein kinase ERECTA isoform X1 [K20718; EC 2.7.11.1]
* 109799773: mitogen-activated protein kinase kinase kinase YODA [K20717; EC 2.7.11.25]
* YDA (109800236): mitogen-activated protein kinase kinase kinase YODA isoform X1 [K20717; EC 2.7.11.25]
* 109805566: mitogen-activated protein kinase kinase kinase YODA [K20717; EC 2.7.11.25]
* 109806728: mitogen-activated protein kinase kinase kinase YODA isoform X1 [K20717; EC 2.7.11.25]
* SPCH (109795432): transcription factor SPEECHLESS [K20558]
* 109806669: transcription factor SPEECHLESS [K20558]
